Organism: Solanum tuberosum
Source: MapMan bin assignment (Mercator4 v7, UniTato)

Genes assigned to this bin (2):
- Soltu.DM.06G033730
- Soltu.DM.09G017870

MapMan bin: Chromatin organisation > post-translational histone modification > histone acetylation > NuA4 histone acetyltransferase complex > assembly platform > platform component *(EAF1)
Identifier: 11.3.2.1.2.1
Parent bin: Chromatin organisation > post-translational histone modification > histone acetylation > NuA4 histone acetyltransferase complex > assembly platform
